EMBL GEMs Sanguibacter gelidistatuariae ISLP 3: Valine, leucine, and isoleucine metabolism
Organism: Sanguibacter gelidistatuariae ISLP 3
15 reactions and 13 genes.
The model file names no subsystems; reactions are grouped by the subsystem or pathway that their identifiers have in BiGG, VMH, KEGG or MetaCyc, so a group may be only a fragment of its pathway.

1. Acetolactate synthase, EC 2.2.1.6
   H+ + 2 Pyruvate -> (S)-2-Acetolactate + CO2  (cytosol)
   Genes: WP_093185978.1 and WP_093185981.1

2. Ketol-acid reductoisomerase (2,3-dihydroxy-3-methylbutanoate), EC 1.1.1.86
   (R)-2,3-Dihydroxy-3-methylbutanoate + Nicotinamide adenine dinucleotide phosphate <-> (S)-2-Acetolactate + H+ + Nicotinamide adenine dinucleotide phosphate - reduced  (cytosol)
   Genes: WP_093185983.1

3. Dihydroxy-acid dehydratase (2,3-dihydroxy-3-methylbutanoate), EC 4.2.1.9
   (R)-2,3-Dihydroxy-3-methylbutanoate -> 3-Methyl-2-oxobutanoate + H2O  (cytosol)
   Genes: WP_093185975.1 or WP_093186220.1

4. 2-isopropylmalate synthase, EC 2.3.3.13
   3-Methyl-2-oxobutanoate + Acetyl-CoA + H2O -> 3-Carboxy-3-hydroxy-4-methylpentanoate + Coenzyme A + H+  (cytosol)
   Genes: WP_093184140.1 or WP_093185996.1

5. 2-isopropylmalate hydratase, EC 4.2.1.33
   2-Isopropylmaleate + H2O <-> 3-Carboxy-3-hydroxy-4-methylpentanoate  (cytosol)
   Genes: WP_093186096.1 and WP_093186099.1

6. Valine transaminase, EC 2.6.1.6
   2-Oxoglutarate + L-Valine <-> 3-Methyl-2-oxobutanoate + L-Glutamate  (cytosol)
   Genes: WP_093182023.1 or WP_093185994.1

7. Isoleucine transaminase, EC 2.6.1.42
   2-Oxoglutarate + L-Isoleucine <-> (S)-3-Methyl-2-oxopentanoate + L-Glutamate  (cytosol)
   Genes: WP_093182023.1 or WP_093185994.1

8. Leucine transaminase, EC 2.6.1.67
   2-Oxoglutarate + L-Leucine <-> 4-Methyl-2-oxopentanoate + L-Glutamate  (cytosol)
   Genes: WP_093182023.1 or WP_093185994.1

9. 3-isopropylmalate dehydrogenase, EC 1.1.1.85
   3-Carboxy-2-hydroxy-4-methylpentanoate + Nicotinamide adenine dinucleotide -> 3-Carboxy-4-methyl-2-oxopentanoate + H+ + Nicotinamide adenine dinucleotide - reduced  (cytosol)
   Genes: WP_093186222.1

10. 2-Oxo-4-methyl-3-carboxypentanoate decarboxylation, EC 1.1.1.85
   3-Carboxy-4-methyl-2-oxopentanoate + H+ -> 4-Methyl-2-oxopentanoate + CO2  (cytosol)
   Genes: none (spontaneous)

11. 3-isopropylmalate dehydratase, EC 4.2.1.33
   3-Carboxy-2-hydroxy-4-methylpentanoate <-> 2-Isopropylmaleate + H2O  (cytosol)
   Genes: WP_093186096.1 and WP_093186099.1

12. L-threonine deaminase, EC 4.3.1.19
   L-Threonine -> 2-Oxobutanoate + Ammonium  (cytosol)
   Genes: WP_093183829.1

13. 2-aceto-2-hydroxybutanoate synthase, EC 2.2.1.6
   2-Oxobutanoate + H+ + Pyruvate -> (S)-2-Aceto-2-hydroxybutanoate + CO2  (cytosol)

14. Ketol-acid reductoisomerase (2-Acetolactate), EC 1.1.1.86
   (S)-2-Aceto-2-hydroxybutanoate + H+ + Nicotinamide adenine dinucleotide phosphate - reduced <-> (R)-2,3-Dihydroxy-3-methylpentanoate + Nicotinamide adenine dinucleotide phosphate  (cytosol)
   Genes: WP_093185983.1

15. Dihydroxy-acid dehydratase (2,3-dihydroxy-3-methylpentanoate), EC 4.2.1.9
   (R)-2,3-Dihydroxy-3-methylpentanoate -> (S)-3-Methyl-2-oxopentanoate + H2O  (cytosol)
   Genes: WP_093185975.1